Organism: Thalassotalea litorea. Proteins placed by automatic annotation (unreviewed entries).

Sub-pathway: L-cysteine from L-serine
Step 2 of 2: cysteine synthase (EC 2.5.1.47). Genes: cysK (FE810_00700, A0A5R9IWF6)
  O-acetyl-L-serine + hydrogen sulfide = L-cysteine + acetate [RHEA:14829]

Pathway: L-cysteine biosynthesis (amino-acid biosynthesis) in Thalassotalea litorea.
